GMP biosynthesis in Roseicyclus mahoneyensis

Class: Purine metabolism. Proteins placed by automatic annotation (unreviewed entries).

Sub-pathway: GMP from XMP (L-Gln route)
Step 1 of 1: GMP synthase (glutamine-hydrolyzing) (EC 6.3.5.2). Genes: guaA (C7455_101824, A0A316GQ84)
  XMP + L-glutamine + ATP + H2O = GMP + L-glutamate + AMP + diphosphate + 2 H(+) [RHEA:11680]
